# Carbohydrate metabolism > sucrose metabolism > biosynthesis > cytosolic fructose-1,6-bisphosphatase

Organism: Coffea canephora
Source: MapMan bin assignment (PLAZA 5.0)

Genes assigned to this bin (1):
- Cc10_g14740

Identifier: 3.1.2.3
Parent bin: Carbohydrate metabolism > sucrose metabolism > biosynthesis
